Carbohydrate-active enzymes of one genome, by CAZy family (locus or protein name [GenBank protein]).
Glycoside Hydrolases (GH) in 52 proteins; GlycosylTransferases (GT) in 28 proteins; Polysaccharide Lyases (PL) in 1 proteins; Carbohydrate Esterases (CE) in 4 proteins; Auxiliary Activitys (AA) in 1 proteins; Carbohydrate-Binding Modules (CBM) in 9 proteins

GH1
  IUH69_07875 [QUM60544.1]
  IUH69_00370 [QUM61655.1]
  IUH69_09760 [QUM60878.1]
  IUH69_06840 [QUM62800.1]
  IUH69_02010 [QUM61959.1]
  IUH69_08000 [QUM60567.1]
  IUH69_05175 (LacG) [QUM62508.1]
  IUH69_06620 [QUM62762.1]
  IUH69_06855 (AscB) [QUM62803.1]
  IUH69_08045 [QUM60574.1]
GH2
  IUH69_12420 [QUM61362.1]
GH4
  IUH69_00375 [QUM61656.1]
  IUH69_09615 [QUM60851.1]
GH13
  IUH69_07230 (TreC) [QUM60424.1]
  IUH69_11490 [QUM61193.1]
  IUH69_06835 [QUM62799.1]
  IUH69_04760 [QUM62444.1]
GH23
  IUH69_09865 (fragment) [QUM60898.1]
  IUH69_04470 [QUM62392.1]
  IUH69_06310 [QUM62711.1]
GH28
  IUH69_03360 [QUM62207.1]
  IUH69_03390 [QUM62212.1]
GH32
  IUH69_14495 [QUM63020.1]
  IUH69_14130 [QUM62965.1]
GH36
  IUH69_12425 [QUM61363.1]
GH38
  IUH69_03480 [QUM62230.1]
GH43
  IUH69_02295 [QUM62013.1]
GH43+CBM91
  IUH69_03370 [QUM62209.1]
GH51
  IUH69_02325 [QUM62018.1]
  IUH69_02300 [QUM62817.1]
GH53+CBM61
  IUH69_05190 [QUM62511.1]
GH65
  IUH69_04720 [QUM62436.1]
  IUH69_07040 [QUM60389.1]
GH73
  IUH69_10420 [QUM60995.1]
  IUH69_04255 [QUM62352.1]
  IUH69_07190 [QUM60416.1]
  IUH69_04505 [QUM62397.1]
  IUH69_15145 [QUM63108.1]
GH73+CBM50
  IUH69_11035 [QUM61108.1]
GH73+CBM50+CBM50+CBM50+CBM50+CBM50+CBM50
  IUH69_03635 [QUM62259.1]
GH78
  IUH69_11365 [QUM61171.1]
GH85
  IUH69_05975 (fragment) [QUM62658.1]
GH88
  IUH69_01130 [QUM61800.1]
  IUH69_01140 [QUM61802.1]
GH92
  IUH69_03495 [QUM62233.1]
GH105
  IUH69_03395 [QUM62213.1]
GH125
  IUH69_03485 [QUM62231.1]
GH154
  IUH69_01135 [QUM61801.1]
GH170
  IUH69_10945 [QUM61092.1]
  IUH69_08140 [QUM60592.1]
GH172
  IUH69_08390 [QUM60641.1]
GT1
  IUH69_09635 [QUM60855.1]
  IUH69_00240 (fragment) [QUM61630.1]
  IUH69_00245 (fragment) [QUM61631.1]
GT2
  IUH69_09000 [QUM60751.1]
  IUH69_06940 [QUM60370.1]
  IUH69_07750 [QUM60519.1]
  IUH69_09090 [QUM60767.1]
  IUH69_09085 [QUM60766.1]
  IUH69_06205 [QUM62694.1]
  IUH69_00230 [QUM61628.1]
  IUH69_09010 [QUM60753.1]
  IUH69_09080 [QUM62867.1]
GT2+GT2
  IUH69_09070 [QUM60764.1]
GT4
  IUH69_00210 [QUM61624.1]
  IUH69_09280 [QUM60803.1]
  IUH69_09285 [QUM60804.1]
  IUH69_00235 [QUM61629.1]
GT8
  IUH69_11915 [QUM61269.1]
  IUH69_11910 [QUM61268.1]
GT28
  IUH69_08835 (MurG) [QUM60721.1]
GT32
  IUH69_00215 [QUM61625.1]
GT51
  IUH69_03465 [QUM62227.1]
  IUH69_11085 [QUM61118.1]
  IUH69_00425 [QUM61666.1]
GT119
  IUH69_10630 [QUM61036.1]
  IUH69_11730 [QUM61237.1]
  IUH69_07775 [QUM60524.1]
GTnc
  IUH69_09005 [QUM60752.1]
PL9
  IUH69_07675 [QUM60504.1]
CE4
  IUH69_00800 [QUM61735.1]
CE8
  IUH69_03380 (fragment) [QUM62211.1]
CE9
  IUH69_10355 (NagA) [QUM60982.1]
CE12
  IUH69_03445 [QUM62223.1]
AA10
  IUH69_09210 [QUM60790.1]
CBM34+GH13
  IUH69_11635 [QUM61221.1]
CBM50
  IUH69_07470 [QUM60466.1]
  IUH69_10295 [QUM60977.1]
  IUH69_10765 [QUM61059.1]
  IUH69_09980 [QUM60918.1]

This is Enterococcus faecium PR02648-8.